UDP-alpha-D-xylose biosynthesis in Rubripirellula reticaptiva

Class: Nucleotide-sugar biosynthesis. Proteins placed by automatic annotation (unreviewed entries).

Other members. Genes: Poly59_35520 (A0A5C6ETD1), strE (Poly59_03040, A0A5C6FA74)
